Organism: Peteryoungia glycinendophytica. Proteins placed by automatic annotation (unreviewed entries).

Sub-pathway: protoheme from protoporphyrin-IX
Step 1 of 1: protoporphyrin ferrochelatase (EC 4.98.1.1); coproporphyrin ferrochelatase (EC 4.99.1.9). Genes: hemH (FJQ55_14650, A0A504UDY8)
  heme b + 2 H(+) = protoporphyrin IX + Fe(2+) [RHEA:22584]
  Fe-coproporphyrin III + 2 H(+) = coproporphyrin III + Fe(2+) [RHEA:49572]

Pathway: protoheme biosynthesis (porphyrin-containing compound metabolism) in Peteryoungia glycinendophytica.
